Organism: Arcticibacter svalbardensis MN12-7. Proteins placed by automatic annotation (unreviewed entries).

Other members. Genes: ADIARSV_0002 (R9H6F8)

Pathway: staphyloxanthin biosynthesis (carotenoid biosynthesis) in Arcticibacter svalbardensis MN12-7.
